A KEGG organism pathway
Organism: Serratia proteamaculans (Prokaryotes > Bacteria > Enterobacteria > Serratia)
Projected from a reference pathway through KEGG orthologs, so not all of it need apply to this organism.

Genes:
- Spro_2234: endonuclease III [K10773; EC 3.2.2.-, 4.2.99.18]
- Spro_3683: uracil-DNA glycosylase [K03648; EC 3.2.2.27]
- Spro_4043: A/G-specific adenine glycosylase [K03575; EC 3.2.2.31]
- Spro_4839: formamidopyrimidine-DNA glycosylase [K10563; EC 3.2.2.23, 4.2.99.18]
- Spro_1261: DNA-(apurinic or apyrimidinic site) lyase [K05522; EC 3.2.2.-, 4.2.99.18]
- Spro_3547: transcriptional regulator, AraC family [K13529; EC 3.2.2.21]
- Spro_0064: DNA-3-methyladenine glycosylase I [K01246; EC 3.2.2.20]
- Spro_4301: Uracil-DNA glycosylase superfamily [K03649; EC 3.2.2.28]
- Spro_2715: exodeoxyribonuclease III [K01142; EC 3.1.11.2]
- Spro_3227: apurinic endonuclease Apn1 [K01151; EC 3.1.21.2]
- Spro_4887: DNA polymerase I [K02335; EC 2.7.7.7]
- Spro_3890: single-stranded-DNA-specific exonuclease RecJ [K07462; EC 3.1.-.-]
- Spro_3444: DNA ligase, NAD-dependent [K01972; EC 6.5.1.2]

This pathway is Base excision repair - Serratia proteamaculans.
KEGG pathway spe03410
Class: Genetic Information Processing > Replication and repair

Base excision repair (BER) is the predominant DNA damage repair pathway for the processing of small base lesions, derived from oxidation and alkylation damages. BER is normally defined as DNA repair initiated by lesion-specific DNA glycosylases and completed by either of the two sub-pathways: short-patch BER where only one nucleotide is replaced and long-patch BER where 2-13 nucleotides are replaced. Each sub-pathway of BER relies on the formation of protein complexes that assemble at the site of the DNA lesion and facilitate repair in a coordinated fashion. This process of complex formation appears to provide an increase in specificity and efficiency to the BER pathway, thereby facilitating the maintenance of genome integrity by preventing the accumulation of highly toxic repair intermediates.
